Organism: Panicum hallii
Source: MapMan bin assignment (PLAZA 5.0)

Genes assigned to this bin (2):
- Pahal.3G002300
- Pahal.8G002800

MapMan bin: Cell cycle organisation > mitosis and meiosis > meiotic recombination > meiotic double strand break initiation > accessory protein (DFO)
Identifier: 13.3.5.2.5
Parent bin: Cell cycle organisation > mitosis and meiosis > meiotic recombination > meiotic double strand break initiation
